# C5-Branched dibasic acid metabolism - Dysosmobacter welbionis
KEGG pathway obj00660
Organism: Dysosmobacter welbionis (Prokaryotes > Bacteria > Clostridia > Dysosmobacter)
Genes are placed on KEGG's reference pathway by orthology. The organism may not use every step.
Class: Metabolism > Carbohydrate metabolism

Isoleucine biosynthesis, pyruvate => 2-oxobutanoate (module M00535, partly present):
1) Pyruvate => (R)-2-Methylmalate. Reaction R07399. No gene is listed for this step.
2) (R)-2-Methylmalate <=> 2-Methylmaleate. (R)-2-Methylmalate <=> 2-Methylmaleate + H2O (R03896, EC 4.2.1.35). Catalysed by 3-isopropylmalate/(R)-2-methylmalate dehydratase large subunit: leuC (EIO64_03725), EIO64_04570; 3-isopropylmalate/(R)-2-methylmalate dehydratase small subunit: leuD (EIO64_03720).
3) 2-Methylmaleate <=> D-erythro-3-Methylmalate. 2-Methylmaleate + H2O <=> D-erythro-3-Methylmalate (R03898, EC 4.2.1.35). Catalysed by 3-isopropylmalate/(R)-2-methylmalate dehydratase large subunit: leuC, EIO64_04570; 3-isopropylmalate/(R)-2-methylmalate dehydratase small subunit: leuD.
4) D-erythro-3-Methylmalate <=> 2-Oxobutanoate. 2-Oxobutanoate + CO2 + NADH + H+ <=> D-erythro-3-Methylmalate + NAD+ (R00994, EC 1.1.1.85). Catalysed by 3-isopropylmalate dehydrogenase: leuB (EIO64_03715).
